# Aida
Organism: Mus musculus (translated from human by orthology)
Evidence: text mining, prediction, high-throughput screens or automatic expansion of pathway diagrams; not curated as such by hand
Identifier: Q8C4Q6
Protein name: Axin interactor, dorsalization-associated protein

Text-mined or predicted regulation:
- Transcription factors without a cited paper, each regulates transcription of Aida: Ctcf, E2f1, Fos, Stat1, Tfap2c [PAZAR, DoRothEA confidence D]; Egr1 [PAZAR, ReMap, DoRothEA confidence B]; Elf1, Usf1, Yy1 [ENCODE-proximal]; Hbp1, Irf1, Srebf1, Srf [ReMap, DoRothEA confidence D]